Adenosylcobalamin biosynthesis in Wenxinia marina DSM 24838

Class: Cofactor biosynthesis. Proteins placed by automatic annotation (unreviewed entries).

Sub-pathway: cob(II)yrinate a,c-diamide from precorrin-2 (aerobic route)
Step 9 of 10: hydrogenobyrinic acid a,c-diamide synthase (glutamine-hydrolyzing) (EC 6.3.5.9). Genes: cobB (Wenmar_03536, A0A0D0Q5P1)
  hydrogenobyrinate + 2 L-glutamine + 2 ATP + 2 H2O = hydrogenobyrinate a,c-diamide + 2 L-glutamate + 2 ADP + 2 phosphate + 2 H(+) [RHEA:12544]

Sub-pathway: cob(II)yrinate a,c-diamide from sirohydrochlorin (anaerobic route)
Step 6 of 10: cobalt-precorrin-5B (C(1))-methyltransferase (EC 2.1.1.195). Genes: cbiD (Wenmar_03538, A0A0D0PZM3)
  Co-precorrin-5B + S-adenosyl-L-methionine = Co-precorrin-6A + S-adenosyl-L-homocysteine [RHEA:26285]

Sub-pathway: adenosylcobalamin from cob(II)yrinate a,c-diamide
Step 2 of 7: corrinoid adenosyltransferase (EC 2.5.1.17). Genes: Wenmar_02237 (A0A0D0QA16)
  2 cob(II)yrinate a,c diamide + reduced [electron-transfer flavoprotein] + 2 ATP = 2 adenosylcob(III)yrinate a,c-diamide + 2 triphosphate + oxidized [electron-transfer flavoprotein] + 3 H(+) [RHEA:11528]
  2 cob(II)alamin + reduced [electron-transfer flavoprotein] + 2 ATP = 2 adenosylcob(III)alamin + 2 triphosphate + oxidized [electron-transfer flavoprotein] + 3 H(+) [RHEA:28671]
Step 2 of 7: corrinoid adenosyltransferase (EC 2.5.1.17). Genes: Wenmar_04032 (A0A0D0P7P7)
  2 cob(II)alamin + reduced [electron-transfer flavoprotein] + 2 ATP = 2 adenosylcob(III)alamin + 2 triphosphate + oxidized [electron-transfer flavoprotein] + 3 H(+) [RHEA:28671]
  2 cob(II)yrinate a,c diamide + reduced [electron-transfer flavoprotein] + 2 ATP = 2 adenosylcob(III)yrinate a,c-diamide + 2 triphosphate + oxidized [electron-transfer flavoprotein] + 3 H(+) [RHEA:11528]
Step 5 of 7: adenosylcobinamide-phosphate guanylyltransferase (EC 2.7.7.62); adenosylcobinamide kinase (EC 2.7.1.156). Genes: Wenmar_01019 (A0A0D0PH33)
  adenosylcob(III)inamide phosphate + GTP + H(+) = adenosylcob(III)inamide-GDP + diphosphate [RHEA:22712]
  adenosylcob(III)inamide + ATP = adenosylcob(III)inamide phosphate + ADP + H(+) [RHEA:15769]
  adenosylcob(III)inamide + GTP = adenosylcob(III)inamide phosphate + GDP + H(+) [RHEA:15765]
Step 7 of 7: adenosylcobinamide-GDP ribazoletransferase (EC 2.7.8.26). Genes: cobS (Wenmar_02122, A0A0D0Q3D0)
  alpha-ribazole 5'-phosphate + adenosylcob(III)inamide-GDP = adenosylcob(III)alamin 5'-phosphate + GMP + H(+) [RHEA:23560]
  alpha-ribazole + adenosylcob(III)inamide-GDP = adenosylcob(III)alamin + GMP + H(+) [RHEA:16049]

Not placed at a step:
Other members. Genes: Wenmar_03945 (A0A0D0NGR6), Wenmar_03539 (A0A0D0NHJ9), Wenmar_03946 (A0A0D0P7F8), cobQ (Wenmar_03114, A0A0D0P9U0), Wenmar_03944 (A0A0D0PYK8), Wenmar_03942 (A0A0D0Q4N6), Wenmar_03943 (A0A0D0Q8T7), cobD (Wenmar_03514, A0A0D0QAS8)
